# Protein homeostasis > ubiquitin-proteasome system > ubiquitin-fold protein conjugation > ubiquitin conjugation (ubiquitylation) > ubiquitin-ligase E3 activities > RING-domain E3 ligase activities > RING-H2-class ligase activities > ubiquitin protein ligase (RIE1)

Organism: Lupinus albus
Source: MapMan bin assignment (PLAZA 5.0)

Genes assigned to this bin (13):
Lalb_Chr14g0362011 Lalb_Chr15g0082281 Lalb_Chr05g0225011 Lalb_Chr09g0333231 Lalb_Chr09g0330871 Lalb_Chr04g0258671 Lalb_Chr04g0258661 Lalb_Chr24g0402331 Lalb_Chr14g0365371 Lalb_Chr25g0279591 Lalb_Chr16g0389761 Lalb_Chr22g0361341 Lalb_Chr11g0063971

Identifier: 19.2.2.1.4.3.3.7
Parent bin: Protein homeostasis > ubiquitin-proteasome system > ubiquitin-fold protein conjugation > ubiquitin conjugation (ubiquitylation) > ubiquitin-ligase E3 activities > RING-domain E3 ligase activities > RING-H2-class ligase activities
